Protein export - Segatella oris
KEGG pathway poc03060
Organism: Segatella oris (Prokaryotes > Bacteria > Bacteroidota > Segatella)
Derived from the reference map by orthology, which does not show that the pathway is active here.
Class: Genetic Information Processing > Folding, sorting and degradation

Genes
secY (NCTC13071_02456): preprotein translocase subunit SecY [K03076]
secE (NCTC13071_02514): Preprotein translocase subunit secE [K03073]
NCTC13071_02725: preprotein translocase subunit SecG [K03075]
secDF (NCTC13071_00539): bifunctional preprotein translocase subunit SecD/SecF [K12257]
yajC (NCTC13071_01369): preprotein translocase subunit YajC [K03210]
yidC (NCTC13071_01579): Oxa1Ec [K03217]
secA (NCTC13071_01758): preprotein translocase subunit SecA [K03070; EC 7.4.2.8]
ffh (NCTC13071_01274): Fifty-four homolog [K03106; EC 3.6.5.4]
ftsY (NCTC13071_01751): Cell division protein FtsY homolog [K03110]
lepB (NCTC13071_00494): Signal peptidase I [K03100; EC 3.4.21.89]
sipP (NCTC13071_00495): Signal peptidase I P [K03100; EC 3.4.21.89]
NCTC13071_01823: lipoprotein signal peptidase [K03101; EC 3.4.23.36]
NCTC13071_01494: signal peptidase I [K13280; EC 3.4.21.89]
